Clusters of the STRING functional association network
Organism: Mammaliicoccus lentus

Mixed, incl. FemAB family, and GGDEF domain: SCT87104.1, SCT87130.1, SCT87396.1, SCT98314.1, SCT98347.1, SCU05337.1, SCU06358.1, ssaA2_2, clfB, femB, femA, ebpS
Mixed, incl. FemAB family, and NUDIX hydrolase domain: SCT87104.1, SCT87130.1, SCT87396.1, ssaA2_2, femB, femA
Mixed, incl. Thioredoxin, and Alpha/Beta hydrolase fold: SCU00329.1, SCU30907.1, SCU52798.1, SCU52806.1, SCU52810.1
Mixed, incl. YheA/YmcA-like domain superfamily, and Calcineurin-like phosphoesterase domain, ApaH type: yhaM, SCU49830.1, SCU49835.1, SCU49842.1, SCU49848.1, SCU49856.1
RNA catabolic process, and GTP binding domain: engB, SCU04729.1, rny, pnpA, rbgA, rnhB, SCU39254.1, rluD_3, cshB, spoU
Mostly uncharacterized, incl. Quorum sensing, and Putative adhesin: pfbA, yecD, agrB, SCT90092.1, agrC, agrA, SCT90338.1, SCT90355.1, SCT90384.1, SCT90423.1, SCU17675.1, SCU28836.1, bhp
Mixed, incl. Nitrogen utilization, and Caprolactam degradation: pfbA, yecD, SCU17675.1, SCU28836.1, bhp
Mixed, incl. RNA helicase activity, and RNA 2-O ribose methyltransferase substrate binding: engB, SCU39254.1, rluD_3, cshB, spoU
Mixed, incl. GtrA-like protein, and Bacterial membrane protein YfhO: SCU11725.1, yccS, SCU24668.1, SCU24689.1, SCU24711.1, SCU37583.1, SCU37596.1, yfdH_1, SCU47430.1, SCU47438.1, yfdH_2, oatA_2, SCU47474.1, SCU50891.1
Mixed, incl. Bacterial membrane protein YfhO, and GtrA-like protein: SCU11725.1, yccS, SCU37583.1, SCU37596.1, yfdH_1, SCU50891.1
Biosynthesis of ansamycins, and GtrA-like protein: SCU47430.1, SCU47438.1, yfdH_2, oatA_2, SCU47474.1
Mixed, incl. BCCT transporter family, and Transcription regulator TrmB, N-terminal: rpoE, SCU06438.1, betP_2, SCU06482.1, SCU06499.1
Mixed, incl. ABC-2 family transporter protein, and HTH ArsR-type DNA-binding domain: SCU00826.1, betP_1, SCU00872.1, SCU00888.1, tcyP, lptB_2, SCU23205.1, SCU23250.1, SCU23265.1, SCU23284.1, sarR
Mixed, incl. ABC-2 family transporter protein, and Transcriptional regulator SarA/Rot: lptB_2, SCU23205.1, SCU23250.1, SCU23265.1, SCU23284.1, sarR
Mixed, incl. Lipoteichoic acid metabolic process, and DNA-binding HTH domain, TetR-type, conserved site: SCU18020.1, SCU18061.1, SCU18081.1, ecsA_1, envR, yoaE, prfC, SCU38370.1, ybhF_1, ybhR, bm3R1, ugtP, ltaA, ltaS
Mixed, incl. Response to pH, and EF-G domain III/V-like: yoaE, prfC, SCU38370.1, ybhF_1, ybhR, bm3R1
Mixed, incl. Tetracyclin repressor-like, C-terminal domain superfamily, and Response to antibiotic: SCU18020.1, SCU18061.1, SCU18081.1, ecsA_1, envR
ABC transporter-like, conserved site, and Transmembrane: SCU06524.1, SCU06545.1, SCU06568.1, SCU06585.1, SCU06606.1
Mixed, incl. Phosphorelay signal transduction system, and FtsX-like permease family: phoP, phoR, vraR_1, vraS, SCT88659.1, SCT88683.1, SCT88737.1, arlR_1, pitA, SCU24777.1, SCU24796.1, macB_1, graS, graR, SCU24885.1, ypeA, hssR, hssS_1, kinD, SCU41607.1, SCU41619.1, macB_2, macB_3, SCU41666.1, SCU43965.1, srrA_1, hssS_2, yclQ_2, SCU46331.1, SCU46342.1, lolD_1, glvA_4, melB, SCU46591.1, SCU46599.1, efeM, efeN, efeU, ybhF_2, SCU46649.1, desK, narL, arlR_3, arlS_2, SCU50326.1, macB_4, lolD_2, macB_5, SCU52704.1, SCU53112.1, SCU53116.1, saeR, saeS, SCU53135.1, SCU53142.1
Mixed, incl. Phosphorelay signal transduction system, and FtsX-like permease family: phoP, phoR, arlR_1, pitA, SCU24777.1, SCU24796.1, macB_1, graS, graR, SCU24885.1, ypeA, hssR, hssS_1, kinD, SCU41607.1, SCU41619.1, macB_2, macB_3, SCU41666.1, SCU43965.1, srrA_1, hssS_2, yclQ_2, SCU46331.1, SCU46342.1, lolD_1, glvA_4, melB, arlR_3, arlS_2, SCU50326.1, macB_4, lolD_2, macB_5, SCU52704.1, SCU53112.1, SCU53116.1, saeR, saeS, SCU53135.1, SCU53142.1
Mixed, incl. Phosphorelay signal transduction system, and MacB, ATP-binding domain: phoP, phoR, arlR_1, pitA, SCU24777.1, SCU24796.1, macB_1, graS, graR, SCU24885.1, ypeA, hssR, hssS_1, kinD, SCU43965.1, srrA_1, hssS_2, arlR_3, arlS_2, SCU50326.1, macB_4, SCU53112.1, SCU53116.1, saeR, saeS, SCU53135.1, SCU53142.1
Phosphorelay signal transduction system, and Polysaccharide deacetylase: phoP, phoR, arlR_1, hssR, hssS_1, kinD, SCU43965.1, srrA_1, hssS_2, arlR_3, arlS_2, SCU50326.1, macB_4, SCU53112.1, SCU53116.1, saeR, saeS, SCU53135.1, SCU53142.1
His Kinase A (phosphoacceptor) domain, and Transcriptional regulatory protein, C terminal: phoP, phoR, arlR_1, hssR, hssS_1, kinD, SCU43965.1, srrA_1, hssS_2, arlR_3, arlS_2, SCU50326.1, macB_4
CheY-like superfamily, and His Kinase A (phosphoacceptor) domain: phoP, phoR, arlR_1, kinD, arlR_3, arlS_2
Mixed, incl. Polysaccharide deacetylase, and CAAX-box protein processing: SCU53112.1, SCU53116.1, saeR, saeS, SCU53135.1, SCU53142.1
Mixed, incl. Signal transduction histidine kinase-related protein, C-terminal, and MacB, ATP-binding domain: SCU24796.1, macB_1, graS, graR, SCU24885.1
Mixed, incl. FtsX-like permease family, and MacB, ATP-binding domain: SCU41607.1, SCU41619.1, macB_2, macB_3, SCU41666.1, yclQ_2, SCU46331.1, SCU46342.1, lolD_1, glvA_4, melB, lolD_2, macB_5, SCU52704.1
FtsX-like permease family, and MacB, ATP-binding domain: SCU41619.1, macB_2, macB_3, lolD_2, macB_5
Mixed, incl. MacB, ATP-binding domain, and Family 4 glycosyl hydrolase: yclQ_2, SCU46331.1, SCU46342.1, lolD_1, glvA_4, melB
Mixed, incl. Iron ion transmembrane transport, and Histidine kinase: vraR_1, vraS, SCT88659.1, SCT88683.1, SCT88737.1, SCU46591.1, SCU46599.1, efeM, efeN, efeU, ybhF_2, SCU46649.1, desK, narL
Mixed, incl. Iron ion transmembrane transport, and ABC-2 transporter: SCU46599.1, efeM, efeN, efeU, ybhF_2, SCU46649.1, desK, narL
Mixed, incl. Fusaric acid resistance protein family, and Signal transduction histidine kinase, subgroup 3, dimerisation and phosphoacceptor domain: vraR_1, vraS, SCT88659.1, SCT88683.1, SCT88737.1
Chaperone, and Clp protease: clpX, groL, groES, clpP_1, clpC, mecA, clpB, clpP_2, lepA, hemN, hrcA, grpE, dnaK, dnaJ, prmA, rsmE, miaB_2
Mostly uncharacterized, incl. DNA strand exchange activity, and Universal stress protein family: SCT83682.1, SCT84116.1, ytgP_1, rsuA, SCT84203.1, SCT84232.1, dat, SCT84284.1, trmB, SCT84343.1, ytnP, malY_1, SCT85953.1, ybbM, ybbL, SCT90957.1, SCT91033.1, SCT91063.1, SCT97788.1, SCT97813.1, hin_1, SCT97871.1, SCT97897.1, SCT97921.1, SCT97947.1, SCT97957.1, SCT97982.1, orfX, SCT98044.1, yycI, yycH, walK, vicR, SCU17635.1, SCU27930.1, SCU27943.1, SCU37696.1, SCU39134.1, sceD, SCU40718.1, SCU40876.1, SCU40888.1, pinR, glcT, SCU42109.1, hin_2
Mixed, incl. DNA strand exchange activity, and Universal stress protein family: SCT85953.1, ybbM, ybbL, SCT90957.1, SCT91033.1, SCT91063.1, SCT97788.1, SCT97813.1, hin_1, SCT97871.1, SCT97897.1, SCT97921.1, SCT97947.1, SCT97957.1, SCT97982.1, orfX, SCT98044.1, yycI, yycH, walK, vicR, SCU17635.1, sceD, SCU40876.1, SCU40888.1, pinR, hin_2
Mixed, incl. Base excision repair, and tRNA 3-end processing: SCT97788.1, SCT97813.1, SCT97871.1, SCT97897.1, SCT97921.1, SCT97947.1, SCT97957.1, SCT97982.1, orfX, SCT98044.1, yycI, yycH, walK, vicR
Mixed, incl. Alpha/beta knot methyltransferases, and Base excision repair: SCT97871.1, SCT97897.1, SCT97921.1, SCT97947.1, SCT97957.1, SCT97982.1, orfX
Chaperone, and Clp protease: clpX, groL, groES, clpP_1, clpC, mecA, clpB, clpP_2, hrcA, grpE, dnaK, dnaJ
Mixed, incl. tRNA 3-end processing, and PAS domain: SCT98044.1, yycI, yycH, walK, vicR
Stress response, and Protein folding chaperone: groL, groES, hrcA, grpE, dnaK, dnaJ
